Organism: Odocoileus virginianus. Proteins placed by automatic annotation (unreviewed entries).

Sub-pathway: acetoacetate from (S)-3-hydroxy-3-methylglutaryl-CoA
Step 1 of 1: hydroxymethylglutaryl-CoA lyase (EC 4.1.3.4). Genes: HMGCL (A0A6J0VXS5), HMGCLL1 (A0A6J0W8B6)
  (3S)-3-hydroxy-3-methylglutaryl-CoA = acetoacetate + acetyl-CoA [RHEA:24404]

Pathway: (S)-3-hydroxy-3-methylglutaryl-CoA degradation (metabolic intermediate metabolism) in Odocoileus virginianus.
